EMBL GEMs Kosmotoga olearia TBF 19 5 1: genome-scale metabolic model of Kosmotoga olearia TBF 19 5 1
Built automatically with CarveMe from the RefSeq genome (Machado et al. 2018, PMID 30192979).

The model has 1025 reactions, 798 metabolites and 484 genes. Metabolites by compartment: cytosol 585, extracellular space 113, periplasm 100.
The model file names no subsystems; reactions are grouped by the subsystem or pathway that their identifiers have in BiGG, VMH, KEGG or MetaCyc, so a group may be only a fragment of its pathway.

Subsystems (reactions, genes):
- Exchange and demand reactions: 114, 0
- Nucleotide Salvage Pathway: 89, 46
- Cell Envelope Biosynthesis: 87, 23
- Alternate Carbon Metabolism: 66, 63
- Cofactor and Prosthetic Group Biosynthesis: 60, 46
- Glycerophospholipid metabolism: 59, 12
- Transport: 59, 59
- Transport, Inner Membrane: 52, 22
- Inorganic Ion Transport and Metabolism: 25, 5
- Arginine and proline metabolism: 24, 19
- Transport, Outer Membrane Porin: 23, 1
- Transport, extracellular: 22, 17
- Murein Recycling: 21, 8
- Glycolysis / Gluconeogenesis: 18, 28
- Membrane Lipid Metabolism: 16, 7
- Methionine Metabolism: 16, 4
- Reactions with no subsystem: 14, 14
- Murein Biosynthesis: 11, 4
- Amino acids and related molecules: 11, 7
- Cysteine Metabolism: 11, 10
- Folate Metabolism: 11, 7
- Threonine and Lysine Metabolism: 11, 11
- Membrane Metabolism: 9, 0
- Pyruvate metabolism: 8, 9
- Citric Acid Cycle: 8, 13
- Nucleotides and nucleic acids: 7, 3
- Glycine and Serine Metabolism: 7, 6
- Transport, Outer Membrane: 6, 1
- Purine and Pyrimidine Biosynthesis: 6, 5
- Alanine and Aspartate Metabolism: 6, 7
- Carbohydrates and related molecules: 6, 4
- Pentose phosphate pathway: 6, 7
- NAD Metabolism: 6, 5
- 4 hydroxyphenylacetate catabolism: 5, 1
- Nitrogen metabolism: 5, 4
- Pyrimidine metabolism: 5, 4
- Fatty Acid Metabolism: 5, 0
- Histidine metabolism: 5, 4
- Tyrosine, Tryptophan, and Phenylalanine Metabolism: 5, 8
- Lysine biosynthesis: 4, 4
- ATP-driven transport: 4, 11
- Energy Metabolism: 4, 14
- Central Metabolism: 4, 5
- Starch metabolism: 3, 2
- Butanoate metabolism: 3, 3
- Purine metabolism: 3, 3
- Fructose and mannose metabolism: 3, 4
- Galactose metabolism: 3, 2
- Valine, leucine, and isoleucine metabolism: 3, 1
- Anaplerotic Reactions: 3, 3
- Amino Acid Metabolism: 3, 3
- PHAs Metabolism: 2, 0
- TCA cycle: 2, 1
- Glycerolipid metabolism: 2, 2
- Methylglyoxal Metabolism: 2, 3
- Aromatic Compound degradation: 2, 0
- Riboflavin metabolism: 2, 2
- Glutamate metabolism: 2, 3
- Glyoxylate and dicarboxylate metabolism: 2, 2
- Putative Transporters: 2, 1
- Tyrosine metabolism: 2, 2
- Glycine, serine, alanine, and threonine metabolism: 2, 0
- Mannitol Metabolism: 2, 1
- Biomass and maintenance functions: 2, 3
- Pentose and glucuronate interconversions: 2, 0
- Aromatic Compounds Degradation, B Ketoadipate pathway: 1, 0
- Benzoate degradation: 1, 1
- Vitamins and Cofactor Biosynthesis: 1, 1
- Pyruvate Met: 1, 1
- Stickland Reaction: 1, 1
- Other Amino Acid Metabolism: 1, 1
- Folate biosynthesis: 1, 1
- Fatty acid synthesis: 1, 0
- Glycine, serine and threonine metabolism: 1, 2
- One carbon pool by folate: 1, 1
- Glycogen Metabolism: 1, 1
- Nitrite metabolism: 1, 1
- Channel-type facilitator: 1, 5
- Laminarine Metabolism: 1, 0
- Starch and sucrose metabolism: 1, 1
- Photosynthesis: 1, 1
- Nitrate Reduction Pathway: 1, 0
- Valine, leucine and isoleucine degradation: 1, 0
- Aromatic Acid Breakdown: 1, 1
- Propanoate metabolism: 1, 2
- Raffinose Metabolism: 1, 1
- Alternate Carbon source: 1, 1
- Secondary transporters: 1, 0
- Glycogen and sucrose metabolism: 1, 1
- Alanine, aspartate and glutamate metabolism: 1, 1
- Oxidoreduction of electron transfer metabolites: 1, 0
- SUC transport: 1, 0
- Phosphate and sulfur: 1, 0
- Oxidative Phosphorylation: 1, 3
- Tryptophan metabolism: 1, 2
- Sulfur metabolism: 1, 0
- Aminosugar metabolism: 1, 2

Biomass reaction Biomass reaction: 0.000215957 10-Formyltetrahydrofolate + 0.497466 L-Alanine + 0.000215957 S-Adenosyl-L-methionine + 0.286451 L-Arginine + 0.233442 L-Asparagine + 0.233442 L-Aspartate + 52.4155 ATP + 0.00504062 Calcium + 0.00504062 Chloride + 0.000557809 Coenzyme A + 9.68419e-05 Co2+ + 0.129292 CTP + 0.000686609 Cu2+ + 0.0886878 L-Cysteine + 0.0253397 DATP + 0.0261638 DCTP + 0.0261638 DGTP + 0.0253397 DTTP + 0.000215957 Flavin adenine dinucleotide oxidized + 0.00650293 Fe2+ + 0.00756142 Fe3+ + 0.254849 L-Glutamine + 0.254849 L-Glutamate + 0.59329 Glycine + 0.208303 GTP + 47.0666 H2O + 0.0917461 L-Histidine + 0.281354 L-Isoleucine + 0.189029 Potassium + 0.436303 L-Leucine + 0.332324 L-Lysine + 0.148832 L-Methionine + 0.00840103 Magnesium + 0.000215957 5,10-Methylenetetrahydrofolate + 0.000669178 Mn2+ + 9.68419e-05 Menaquinol 8 + 0.00177318 Nicotinamide adenine dinucleotide + 0.000432883 Nicotinamide adenine dinucleotide phosphate + 0.179414 L-Phenylalanine + 0.214074 L-Proline + 0.000215957 Pyridoxal 5'-phosphate + 0.000215957 Riboflavin + 0.208977 L-Serine + 0.004201 Sulfate + 0.000215957 5,6,7,8-Tetrahydrofolate + 0.000215957 Thiamine diphosphate + 0.245675 L-Threonine + 0.0550478 L-Tryptophan + 0.133541 L-Tyrosine + 0.0968419 Undecaprenyl-diphospho-N-acetylmuramoyl-(N-acetylglucosamine)-L-ala-D-glu-meso-2,6-diaminopimeloyl-D-ala-D-ala + 0.139553 UTP + 0.409798 L-Valine + 0.000330231 Zinc => 52.2462 ADP + 52.2462 H+ + 52.242 Phosphate + 0.749462 Diphosphate